Organism: Streptomyces coelicolor A3(2). Proteins placed by automatic annotation (unreviewed entries).

Member: UDP-glucose--hexose-1-phosphate uridylyltransferase (EC 2.7.7.12). Genes: galT (SCO3138, Q9K3S6)
  alpha-D-galactose 1-phosphate + UDP-alpha-D-glucose = alpha-D-glucose 1-phosphate + UDP-alpha-D-galactose [RHEA:13989]
Member: UDP-glucose 4-epimerase (EC 5.1.3.2). Genes: galE1 (SCO3137, Q9K3S7), galE2 (SCO2988, Q9L047)
  UDP-alpha-D-glucose = UDP-alpha-D-galactose [RHEA:22168]

Pathway: galactose metabolism (carbohydrate metabolism) in Streptomyces coelicolor A3(2).
